Serine biosynthesis in Thiobacillus denitrificans ATCC 25259

Genome GCF_000012745.1 (Betaproteobacteria); 4 of 4 orthologous groups present.

- SerA, Phosphoglycerate dehydrogenase (COG0111; EC 1.1.1.95): TBD_RS04780 (WP_011311462.1, 391 aa)
- SerC, Phosphoserine aminotransferase (COG1932; EC 2.6.1.52): TBD_RS04775 (WP_011311461.1, 359 aa)
- SerB, Phosphoserine phosphatase (COG0560; EC 3.1.3.3): TBD_RS10095 (WP_011312523.1, 222 aa)
- GlyA, Glycine/serine hydroxymethyltransferase (COG0112; EC 2.1.2.1): TBD_RS10865 (WP_011312677.1, 414 aa)
